Urea cycle in Klebsiella pneumoniae ERR2221118
Subsystem of AGORA2 Klebsiella pneumoniae ERR2221118, a genome-scale metabolic model of Klebsiella pneumoniae ERR2221118, version 2.01. It holds 8 reactions and 10 genes.
Reactions are grouped by the subsystem they have in other AGORA2 strains.

reaction | equation | compartment | EC | gene rule | PMID
N-acetylglutamate synthase | Acetyl-CoA + L-glutamate -> N-acetyl-L-glutamate(2-) + CoA + H+ | cytoplasm | 2.3.1.1 | ERR2221118.contigs.RAST.CDS.5590 | -
Acetylornithine deacetylase, reversible | N(2)-acetyl-L-ornithine + H2O <-> Acetate + Ornithine | cytoplasm | 3.5.1.14, 3.5.1.16 | ERR2221118.contigs.RAST.CDS.129 or ERR2221118.contigs.RAST.CDS.346 or ERR2221118.contigs.RAST.CDS.2829 | -
ornithine carbamoyltransferase | Carbamoyl phosphate + Ornithine <-> L-citrulline + H+ + phosphate | cytoplasm | 2.1.3.3 | ERR2221118.contigs.RAST.CDS.1251 | -
Ornithine Decarboxylase | H+ + Ornithine -> CO2 + Putrescine | cytoplasm | 4.1.1.17 | ERR2221118.contigs.RAST.CDS.1294 | -
Spermidine Synthase | S-Adenosylmethioninamine + Putrescine -> 5-Methylthioadenosine + H+ + Spermidine | cytoplasm | 2.5.1.16 | ERR2221118.contigs.RAST.CDS.5082 or ERR2221118.contigs.RAST.CDS.5453 | -
N-acetyl-g-glutamyl-phosphate reductase | 2-acetamido-5-oxopentanoate + NADP+ + phosphate <-> N-acetyl-L-gamma-glutamyl phosphate(3-) + H+ + NADPH | cytoplasm | 1.2.1.38 | ERR2221118.contigs.RAST.CDS.128 | -
Arginase | L-arginine + H2O -> Ornithine + Urea | cytoplasm | 3.5.3.1 | ERR2221118.contigs.RAST.CDS.450 | -
L-Glutamate 5-Semialdehyde Dehydratase (Spontaneous) | L-Glutamate 5-semialdehyde -> 1-Pyrroline-5-carboxylate + H2O + H+ | cytoplasm | - | - | -